N10-formyl-tetrahydrofolate biosynthesis in Minicystis rosea
Subsystem of Minicystis-rosea (paromita98/RECONSTRUCTION-OF-GENOME-SCALE-METABOLIC-MODEL), a genome-scale metabolic model of Minicystis rosea. It holds 15 reactions and 4 genes.

1. 5-Methyltetrahydrofolate:L-homocysteine S-methyltransferase, EC 2.1.1.13
   Homocysteine + 5-Methyltetrahydrofolate => L-Methionine + Tetrahydrofolate  (cytosol)
   Genes: NZ_CP016211_1_8143512_8147219
   KEGG R00946; MetaNetX MNXR101481

2. 5,6,7,8-Tetrahydrofolate:NAD+ oxidoreductase, EC 1.5.1.3, 1.5.1.4
   NAD + Tetrahydrofolate <=> H+ + NADH + Dihydrofolate  (cytosol)
   KEGG R00936; MetaNetX MNXR97402

3. 5,6,7,8-Tetrahydrofolate:NADP+ oxidoreductase, EC 1.5.1.3, 1.5.1.4
   NADP + Tetrahydrofolate <=> H+ + NADPH + Dihydrofolate  (cytosol)
   KEGG R00939; MetaNetX MNXR97401

4. Dihydrofolate:NAD+ oxidoreductase, EC 1.5.1.3, 1.5.1.4
   NAD + Dihydrofolate <=> H+ + NADH + Folate  (cytosol)
   KEGG R02235; MetaNetX MNXR97399

5. Dihydrofolate:NADP+ oxidoreductase, EC 1.5.1.3, 1.5.1.4
   H+ + NADPH + Folate => NADP + Dihydrofolate  (cytosol)
   KEGG R02236; MetaNetX MNXR97400

6. 5,6,7,8-tetrahydrofolate:NADP+ oxidoreductase, EC 1.5.1.3, 1.5.1.4
   2 H+ + 2 NADPH + Folate => 2 NADP + Tetrahydrofolate  (cytosol)
   KEGG R00940; MetaNetX MNXR104810

7. 5,10-Methylenetetrahydrofolate:glycine hydroxymethyltransferase, EC 2.1.2.1
   H2O + Glycine + 5-10-Methylenetetrahydrofolate <=> L-Serine + Tetrahydrofolate  (cytosol)
   Genes: NZ_CP016211_1_8272502_8273758
   KEGG R00945; MetaNetX MNXR100142

8. 5,10-methylenetetrahydromethanopterin:glycine hydroxymethyltransferase, EC 2.1.2.1
   L-Serine + H4MPT => H2O + Glycine + 5,10-Methylenetetrahydromethanopterin  (cytosol)
   Genes: NZ_CP016211_1_8272502_8273758 Closed in the default model.

9. TMDSf, EC 2.1.1.45
   5-10-Methylenetetrahydrofolate + dUMP + FMNH2 <=> H+ + FMN + Tetrahydrofolate + dTMP  (cytosol)

10. 5,6,7,8-Tetrahydrofolate:NAD+ oxidoreductase, EC 1.5.1.3, 1.5.1.4
   2 H+ + 2 NADH + Folate => 2 NAD + Tetrahydrofolate  (cytosol)
   KEGG R00937; MetaNetX MNXR104809

11. 5,10-methylenetetrahydrofolate:NADP+ oxidoreductase, EC 1.5.1.5
   NADP + 5-10-Methylenetetrahydrofolate <=> NADPH + 5-10-Methenyltetrahydrofolate  (cytosol)
   Genes: NZ_CP016211_1_5527984_5528820
   KEGG R01220; MetaNetX MNXR101749

12. 5,10-Methenyltetrahydrofolate 5-hydrolase(decyclizing), EC 3.5.4.9
   H2O + 5-10-Methenyltetrahydrofolate <=> H+ + 10-Formyltetrahydrofolate  (cytosol)
   Genes: NZ_CP016211_1_5527996_5528826
   KEGG R01655; MetaNetX MNXR101748

13. 5,10-Methylenetetrahydrofolate:dUMP C-methyltransferase, EC 2.1.1.45
   5-10-Methylenetetrahydrofolate + dUMP => Dihydrofolate + dTMP  (cytosol)
   KEGG R02101; MetaNetX MNXR104889

14. 5-Formyltetrahydrofolate cyclo-ligase (ADP-forming), EC 6.3.3.2
   ATP + 5-Formyltetrahydrofolate => ADP + Phosphate + 5-10-Methenyltetrahydrofolate  (cytosol)
   KEGG R02301; MetaNetX MNXR99668

15. 5-methyltetrahydropteroyltri-L-glutamate:L-selenohomocysteine Se-methyltransferase, EC 2.1.1.13
   5-Methyltetrahydropteroyltri-L-glutamate + Selenohomocysteine <=> Tetrahydropteroyltri-L-glutamate + Selenomethionine  (cytosol)
   Genes: NZ_CP016211_1_8143512_8147219

Genes: NZ_CP016211_1_8272502_8273758, NZ_CP016211_1_8143512_8147219, NZ_CP016211_1_5527984_5528820, NZ_CP016211_1_5527996_5528826